Organism: Panicum hallii
Source: MapMan bin assignment (PLAZA 5.0)

Genes assigned to this bin (12):
Pahal.2G201850, Pahal.2G246400, Pahal.2G093800, Pahal.6G190900, Pahal.2G246500, Pahal.9G548400, Pahal.2G246700, Pahal.2G246800, Pahal.9G040400, Pahal.2G202500, Pahal.9G548600, Pahal.2G246600

MapMan bin: Solute transport > carrier-mediated transport > MFS superfamily > solute transporter (UNE2)
Identifier: 24.2.2.17
Parent bin: Solute transport > carrier-mediated transport > MFS superfamily
